# Limonene and pinene degradation - Gordonia alkanivorans
KEGG pathway gav00903
Organism: Gordonia alkanivorans (Prokaryotes > Bacteria > Actinomycetota > Gordonia)
Projected from a reference pathway through KEGG orthologs, so not all of it need apply to this organism.
Class: Metabolism > Metabolism of terpenoids and polyketides

Reactions
Perillyl aldehyde => Perillic acid. Perillyl aldehyde + H2O + NAD+ <=> Perillic acid + NADH + H+ (R06366, EC 1.2.1.3). Catalysed by aldehyde dehydrogenase (NAD+): C5O27_00625, C5O27_01825, C5O27_01930, C5O27_07060, C5O27_07415, C5O27_08705, C5O27_19820.
(R)-Limonene => Limonene-1,2-epoxide. (R)-Limonene + NADH + Oxygen + H+ <=> Limonene-1,2-epoxide + NAD+ + H2O (R06398, EC 1.14.13.107). Catalysed by limonene 1,2-monooxygenase: C5O27_15505.
Limonene-1,2-epoxide => Limonene-1,2-diol. Limonene-1,2-epoxide + H2O <=> Limonene-1,2-diol (R05784, EC 3.3.2.8). Catalysed by limonene-1,2-epoxide hydrolase: C5O27_20180.
(S)-Limonene => (4S)-Limonene-1,2-epoxide. (S)-Limonene + NADH + H+ + Oxygen <=> (4S)-Limonene-1,2-epoxide + NAD+ + H2O (R09385, EC 1.14.13.107). Catalysed by limonene 1,2-monooxygenase: C5O27_15505.
(4S)-Limonene-1,2-epoxide => (1R,2R,4S)-Limonene-1,2-diol. (4S)-Limonene-1,2-epoxide + H2O <=> (1R,2R,4S)-Limonene-1,2-diol (R09387, EC 3.3.2.8). Catalysed by limonene-1,2-epoxide hydrolase: C5O27_20180.
(S)-Limonene => (4S)-Limonene-1,2-epoxide. (S)-Limonene + NADPH + Oxygen + H+ <=> (4S)-Limonene-1,2-epoxide + NADP+ + H2O (R09389, EC 1.14.13.107). Catalysed by limonene 1,2-monooxygenase: C5O27_15505.
(R)-Limonene => Limonene-1,2-epoxide. (R)-Limonene + NADPH + Oxygen + H+ <=> Limonene-1,2-epoxide + NADP+ + H2O (R09393, EC 1.14.13.107). Catalysed by limonene 1,2-monooxygenase: C5O27_15505.

Compounds on the reference map, across all species
(S)-Limonene; (-)-trans-Carveol; (-)-Carvone; (-)-Perillyl alcohol; Perillyl aldehyde; (R)-Limonene; Limonene-1,2-epoxide; Limonene-1,2-diol; (+)-(S)-Carvone; (4R,6R)-cis-Carveol; (1R,2R,4R)-Dihydrocarveol; (1R,2S,4R)-Neo-dihydrocarveol; (1R,4R)-Dihydrocarvone; (1S,2S,4R)-Iso-dihydrocarveol; (1S,2R,4R)-Neoiso-dihydrocarveol; (1S,4R)-Iso-dihydrocarvone; (4R,7R)-4-Isopropenyl-7-methyl-2-oxo-oxepanone; (3S,6R)-6-Isopropenyl-3-methyl-2-oxo-oxepanone; (3R)-6-Hydroxy-3-isopropenyl-heptanoate; (3R)-3-Isopropenyl-6-oxoheptanoate; (5R)-6-Hydroxy-5-isopropenyl-2-methylhexanoate; (3R)-3-Isopropenyl-6-oxoheptanoyl-CoA; (4S,6S)-cis-Carveol; (+)-trans-Carveol; (1R,2S,4S)-Neoiso-dihydrocarveol; (1R,2R,4S)-Iso-dihydrocarveol; (1R,4S)-Iso-dihydrocarvone; (1S,2S,4S)-Dihydrocarveol; (4S,7R)-4-Isopropenyl-7-methyl-2-oxo-oxepanone; (1S,4S)-Dihydrocarvone; (1S,2R,4S)-Neo-dihydrocarveol; (3S)-6-Hydroxy-3-isopropenyl-heptanoate; (3S,6S)-6-Isopropenyl-3-methyl-2-oxo-oxepanone; (3S)-3-Isopropenyl-6-oxoheptanoate; (5S)-6-Hydroxy-5-isopropenyl-2-methylhexanoate; (3S)-3-Isopropenyl-6-oxoheptanoyl-CoA; Perillic acid; Perillyl-CoA; 2-Hydroxy-4-isopropenylcyclohexane-1-carboxyl-CoA; 4-Isopropenyl-2-oxy-cyclohexanecarboxyl-CoA; 3-Isopropenylpimelyl-CoA; (1S,4R)-1-Hydroxy-2-oxolimonene; (4R)-7-Hydroxy-4-isopropenyl-7-methyl-2-oxo-oxepanone; (4S)-Limonene-1,2-epoxide; (1R,2R,4S)-Limonene-1,2-diol; (1R,4S)-1-Hydroxy-2-oxolimonene; (4S)-7-Hydroxy-4-isopropenyl-7-methyl-2-oxo-oxepanone
